Ascorbate and aldarate metabolism in Yersinia frederiksenii ATCC 33641
Subsystem of AGORA2 Yersinia frederiksenii ATCC 33641, a genome-scale metabolic model of Yersinia frederiksenii ATCC 33641, version 2.01. It holds 5 reactions and 6 genes.

reaction | equation | compartment | EC | gene rule | PMID
2DDPENTHL: 2-Dehydro-3-deoxy-L-arabinonate hydro-lyase | 2-Dehydro-3-deoxy-L-pentonate => 2,5-Dioxopentanoate + H2O | cytosol | 4.2.1.43 | g.1009.peg.3125 | -
GALCTD: galactarate dehydratase | D-Galactarate => 5-Dehydro-4-deoxy-D-glucarate + H2O | cytosol | 4.2.1.42 | g.1009.peg.2365 or (g.1009.peg.3857 or g.1009.peg.2544) | -
D4DGCDi: 5-Dehydro-4-deoxy-D-glucarate hydro-lyase (decarboxylating), irreversible | 5-Dehydro-4-deoxy-D-glucarate + H+ => 2,5-Dioxopentanoate + CO2 + H2O | cytosol | - | g.1009.peg.459 | -
GLCRAL: 5-dehydro-4-deoxyglucarate aldolase | 5-Dehydro-4-deoxy-D-glucarate => 2-Hydroxy-3-oxopropanoate + Pyruvate | cytosol | 4.1.2.20 | g.1009.peg.2406 | -
2DH3DGLCA: 2-dehydro-3-deoxyglucarate aldolase (EC 4.1.2.20) | 2-Hydroxy-3-oxopropanoate + Pyruvate <=> 2-Dehydro-3-deoxy-D-glucarate | cytosol | 4.1.2.20 | g.1009.peg.2406 | -

Genes: g.1009.peg.3125, g.1009.peg.2406, g.1009.peg.459, g.1009.peg.2365, g.1009.peg.3857, g.1009.peg.2544